Tricarboxylic acid cycle in Gelidibacter maritimus

Class: Carbohydrate metabolism. Proteins placed by automatic annotation (unreviewed entries).

Sub-pathway: (S)-malate from fumarate
Step 1 of 1: fumarate hydratase (EC 4.2.1.2). Genes: fumC (H3Z82_13020, A0A7W2M6L3)
  (S)-malate = fumarate + H2O [RHEA:12460]

Sub-pathway: isocitrate from oxaloacetate
Step 1 of 2: citrate synthase (unknown stereospecificity) (EC 2.3.3.16); citrate (Si)-synthase (EC 2.3.3.1). Genes: H3Z82_13530 (A0A7W2M6R6)
  oxaloacetate + acetyl-CoA + H2O = citrate + CoA + H(+) [RHEA:16845]
Step 2 of 2: aconitate hydratase (EC 4.2.1.3). Genes: H3Z82_08010 (A0A7W2M4Q1), acnA (H3Z82_18915, A0A7W2R5C8)
  citrate = D-threo-isocitrate [RHEA:10336]

Sub-pathway: succinate from succinyl-CoA (ligase route)
Step 1 of 1: succinate--CoA ligase (ADP-forming) (EC 6.2.1.5); succinate--CoA ligase (GDP-forming) (EC 6.2.1.4). Genes: sucC (H3Z82_09795, A0A7W2M5E0), sucD (H3Z82_17035, A0A7W2M820)
  succinate + ATP + CoA = succinyl-CoA + ADP + phosphate [RHEA:17661]
  GTP + succinate + CoA = succinyl-CoA + GDP + phosphate [RHEA:22120]
